Clusters of the STRING functional association network
Organism: Pseudosulfitobacter pseudonitzschiae

Mixed, incl. Transglycosylase associated protein, and LOG family: SHE88971.1, SHE89064.1, SHE89092.1, SHF02758.1, SHF52024.1, SHF52041.1, SHF52068.1, dapD, SHF52124.1, SHF52144.1, SHF89711.1
Mixed, incl. LOG family, and Transglycosylase associated protein: SHF52024.1, SHF52041.1, SHF52068.1, dapD, SHF52124.1, SHF52144.1
Mixed, incl. Cell pole, and Phospholipid binding: SHF18665.1, SHF30181.1, SHF30260.1, SHF30290.1, SHF81613.1
Mostly uncharacterized, incl. Sulfotransferase activity, and Nitrile hydratase activity: SHE63607.1, SHE63643.1, SHE63693.1, SHE63764.1, SHE95923.1, SHE95952.1, SHE96057.1, SHE96085.1, SHE96115.1, SHE96177.1, SHE96235.1, yqjG, SHF19703.1, SHF19734.1, SHF16030.1, gstB-2, SHF16085.1, SHF16121.1, SHF16183.1, SHF74965.1, SHF67500.1, nthB, SHF67560.1, SHG00331.1, SHG07452.1, SHG07485.1
Mixed, incl. Nitrile hydratase activity, and Glutathione transferase family: SHE63607.1, SHE63643.1, SHE63693.1, SHE63764.1, yqjG, SHF19703.1, SHF19734.1, SHF16030.1, gstB-2, SHF16085.1, SHF16121.1, SHF16183.1, SHF67500.1, nthB, SHF67560.1, SHG00331.1
Mixed, incl. Nitrile hydratase activity, and Nitrile hydratase beta subunit: yqjG, SHF19703.1, SHF19734.1, SHF67500.1, nthB, SHF67560.1
Mixed, incl. OsmC/Ohr family, and Positive regulation of secretion: SHF16030.1, gstB-2, SHF16085.1, SHF16121.1, SHF16183.1, SHG00331.1
Mixed, incl. Sulfotransferase activity, and MAPEG family: SHE95923.1, SHE95952.1, SHE96057.1, SHE96085.1, SHE96115.1, SHE96177.1, SHE96235.1, SHF74965.1, SHG07452.1, SHG07485.1
Sulfotransferase activity, and MAPEG family: SHE95923.1, SHE95952.1, SHE96057.1, SHE96085.1, SHE96115.1
Mixed, incl. Purine nucleobase metabolic process, and [2Fe-2S] binding domain: cutL, guaD, SHE53089.1, SHE53122.1, pucA, SHE55821.1, coxS, cutL-2, coxM, SHE43294.1, SHE92469.1, SHE92507.1, SHE92529.1, mglA, SHE92598.1, mop, hcrC, SHE92726.1, SHE96893.1, SHE96928.1, araH, SHE96998.1, rbsA-2, tmpC, rimI, SHE97193.1, SHE97226.1, SHE97251.1, nahD, ilvE-2, SHE97351.1, bepA, SHE97414.1, iorA, iorB, pucI, SHF25868.1, pucM, SHF66442.1, atoE, SHF78996.1, xdhA, hcrB, yagT, mtrR, SHG14213.1, hcrC-2, mop-2, SHG14329.1, SHG16295.1, SHG16325.1, SHG14358.1, allA, uao, pucM-2, SHG16721.1, guaD-2, allE, SHG30451.1, SHG30483.1
Mixed, incl. Purine nucleobase metabolic process, and [2Fe-2S] binding domain: cutL, guaD, SHE53089.1, SHE53122.1, pucA, SHE55821.1, coxS, cutL-2, coxM, SHE43294.1, SHE92598.1, mop, hcrC, iorA, iorB, pucI, SHF25868.1, pucM, SHF66442.1, atoE, SHF78996.1, xdhA, hcrB, yagT, mtrR, SHG14213.1, hcrC-2, mop-2, SHG14329.1, SHG16295.1, SHG16325.1, SHG14358.1, allA, uao, pucM-2, SHG16721.1, guaD-2, allE, SHG30451.1, SHG30483.1
Mixed, incl. Purine nucleobase metabolic process, and [2Fe-2S] binding domain: cutL, guaD, SHE53089.1, SHE53122.1, pucA, SHE55821.1, coxS, cutL-2, coxM, SHE92598.1, mop, hcrC, iorA, iorB, SHF25868.1, pucM, SHF66442.1, SHF78996.1, xdhA, hcrB, yagT, mtrR, SHG14213.1, hcrC-2, mop-2, SHG14329.1, SHG14358.1, allA, uao, pucM-2, guaD-2, allE, SHG30451.1, SHG30483.1
Mixed, incl. Aldehyde oxidase and xanthine dehydrogenase, a/b hammerhead domain, and [2Fe-2S] binding domain: cutL, SHE53089.1, SHE53122.1, pucA, SHE55821.1, coxS, cutL-2, coxM, iorA, iorB, SHF25868.1, SHF66442.1, SHF78996.1, xdhA, hcrB, yagT, mtrR, SHG30451.1, SHG30483.1
Mixed, incl. Molybdopterin molybdotransferase activity, and XdhC- CoxI: pucA, SHE55821.1, coxS, cutL-2, coxM, SHF78996.1
[2Fe-2S] binding domain, and Aldehyde oxidase and xanthine dehydrogenase, a/b hammerhead domain: iorA, iorB, SHF66442.1, SHG30451.1, SHG30483.1
Purine nucleobase metabolic process, and Aldehyde oxidase/xanthine dehydrogenase: guaD, SHE92598.1, mop, hcrC, pucM, SHG14213.1, hcrC-2, mop-2, SHG14329.1, SHG14358.1, allA, uao, pucM-2, guaD-2, allE
Aldehyde oxidase/xanthine dehydrogenase, and Guanine deaminase: guaD, SHE92598.1, mop, hcrC, hcrC-2, mop-2, SHG14329.1, SHG14358.1, pucM-2, guaD-2
Aldehyde oxidase/xanthine dehydrogenase, and Guanine deaminase: guaD, SHE92598.1, mop, hcrC, pucM-2
Aldehyde oxidase/xanthine dehydrogenase, and Guanine deaminase: hcrC-2, mop-2, SHG14329.1, SHG14358.1, guaD-2
Allantoin metabolic process, and Hydroxyisourate hydrolase: pucM, SHG14213.1, allA, uao, allE
Short chain fatty acid transporter, and Bacterial regulatory proteins, gntR family: SHE43294.1, pucI, atoE, SHG16295.1, SHG16325.1
Mixed, incl. ABC transporter, permease, and ABC transporter substrate-binding protein PnrA-like: SHE92469.1, SHE92507.1, SHE92529.1, mglA, SHE96893.1, SHE96928.1, araH, SHE96998.1, rbsA-2, tmpC, rimI, SHE97193.1, SHE97226.1, SHE97251.1, nahD, ilvE-2, SHE97351.1, bepA, SHE97414.1
Mostly uncharacterized, incl. HCCA isomerase/glutathione S-transferase kappa, and UspA: SHE96893.1, SHE96928.1, rimI, SHE97193.1, SHE97226.1, SHE97251.1, nahD, ilvE-2, SHE97351.1, bepA, SHE97414.1
Mixed, incl. UspA, and N-terminal protein amino acid acetylation: SHE96893.1, SHE96928.1, rimI, SHE97193.1, SHE97226.1, SHE97251.1
Mixed, incl. HCCA isomerase/glutathione S-transferase kappa, and L-valine transaminase activity: nahD, ilvE-2, SHE97351.1, bepA, SHE97414.1
ABC transporter substrate-binding protein PnrA-like, and ABC transporter, permease: SHE92469.1, SHE92507.1, SHE92529.1, mglA, araH, SHE96998.1, rbsA-2, tmpC
Mixed, incl. Organic phosphonate transport, and Organic phosphonate metabolic process: SHE89176.1, phnD, phnC, phnE, phnE-2, gmuR, SHF01128.1, hutI, hutH, SHF01222.1, hutU, SHF24355.1, phnM, ygiN, SHF33952.1, SHF33985.1, SHF34034.1, SHF34065.1, phnM-2, phnN, phnL, phnK, phnJ, SHF34268.1, phnI, phnH, phnG, phnF, vatD, SHF34893.1, SHF34924.1, SHF34948.1, phnC-2, hisN, SHF37468.1, SHF59077.1, SHF89946.1, SHG05195.1, SHG05212.1, SHG11985.1, SHG12011.1, SHG12036.1, SHG12066.1, SHG12092.1
Organic phosphonate transport, and Organic phosphonate metabolic process: SHE89176.1, phnD, phnC, phnE, phnE-2, phnM, phnM-2, phnN, phnL, phnK, phnJ, SHF34268.1, phnI, phnH, phnG, phnF, vatD, SHF34893.1, SHF34924.1, SHF34948.1, phnC-2, SHG11985.1, SHG12011.1, SHG12036.1, SHG12066.1, SHG12092.1
Organic phosphonate metabolic process, and ABC-type phosphonate transporter activity: SHE89176.1, phnD, phnC, phnE, phnE-2, phnM, phnM-2, phnN, phnL, phnK, phnJ, SHF34268.1, phnI, phnH, phnG, phnF, vatD, SHF34893.1, SHF34924.1, SHF34948.1, phnC-2
Organic phosphonate metabolic process, and Organic phosphonate transport: SHE89176.1, phnM, phnM-2, phnN, phnL, phnK, phnJ, phnI, phnH, phnG, phnF, vatD, SHF34893.1, SHF34924.1, SHF34948.1, phnC-2
Organic phosphonate metabolic process: SHE89176.1, phnM, phnM-2, phnN, phnL, phnK, phnJ, phnI, phnH, phnG, phnF
Organic phosphonate metabolic process: phnK, phnJ, phnI, phnH, phnG
Mixed, incl. Cell cycle protein, and Penicillin-binding Protein dimerisation domain: mrdB, mrdA, SHE86004.1, mreC, mreB
ABC-type phosphonate transporter activity, and ABC transporter, phosphonate, periplasmic substrate-binding protein: vatD, SHF34893.1, SHF34924.1, SHF34948.1, phnC-2
Organic phosphonate transport, and Di-haem cytochrome c peroxidase: SHG11985.1, SHG12011.1, SHG12036.1, SHG12066.1, SHG12092.1
Mixed, incl. Histidine catabolic process, and Guanine catabolic process: gmuR, SHF01128.1, hutI, hutH, SHF01222.1, hutU, SHF24355.1, ygiN, SHF33952.1, SHF33985.1, SHF34034.1, SHF34065.1, hisN, SHF37468.1, SHF59077.1, SHF89946.1, SHG05195.1, SHG05212.1
Mixed, incl. Histidine catabolic process, and Formimidoylglutamase activity: gmuR, SHF01128.1, hutI, hutH, SHF01222.1, hutU, SHF24355.1, hisN, SHF37468.1, SHF59077.1, SHG05195.1, SHG05212.1
Histidine metabolism, and Formimidoylglutamase activity: gmuR, SHF01128.1, hutI, hutH, SHF01222.1, hutU
Mixed, incl. Spore Coat Protein U domain, and Pertussis: ygiN, SHF33952.1, SHF33985.1, SHF34034.1, SHF34065.1, SHF89946.1
Mostly uncharacterized, incl. aspartate-tRNA ligase activity, and Uracil-DNA glycosylase family 4: SHE47033.1, SHE47102.1, SHF26566.1, SHF26593.1, SHF26654.1, cpdA-3, rhtB, SHF37284.1, SHF37312.1, ybhL, SHF37363.1, SHF55841.1, SHF55873.1, SHF82259.1, SHF82305.1
